Chlorophyll cycle

Organism: Triticum aestivum
Source: Plant Reactome R-TAE-1119320; GO: chlorophyll cycle (GO:0033354)

Inferred computationally, by protein orthology, from the curated rice pathway; names of forms and residue numbers follow that pathway's proteins.

Part of: Cofactor biosyntheses

Steps:

Step 1: chlorophyll a+diphosphate->chlorophyllide a+phytyl-PP
chlorophyll a + PPi → chlorophyllide a + phytyl-PP
Location: plastid stroma
Where:
  phytyl-PP = (E)-3,7,11,15-tetramethylhexadec-2-en-1-yl diphosphate